One subsystem of EMBL GEMs Azonexus hydrophilus DSM 23864, a genome-scale metabolic model of Azonexus hydrophilus DSM 23864: 3 reactions and 3 genes.
The model file names no subsystems; reactions are grouped by the subsystem or pathway that their identifiers have in BiGG, VMH, KEGG or MetaCyc, so a group may be only a fragment of its pathway.

1. Arginase, EC 3.5.3.1
   L-Arginine + H2O -> Urea + L Ornithine  (cytosol)
   Genes: WP_028995766.1

2. Ornithine transaminase, EC 2.6.1.13
   2-Oxoglutarate + L Ornithine -> L-Glutamate + L-Glutamate 5-semialdehyde  (cytosol)
   Genes: WP_028995165.1

3. Histidinol phosphate transaminase, EC 2.6.1.9
   L-Glutamate + 3-(Imidazol-4-yl)-2-oxopropyl phosphate -> 2-Oxoglutarate + H+ + L-Histidinol phosphate  (cytosol)
   Genes: WP_028995314.1

Subsystem: Amino acids and related molecules